N-acetylmuramate degradation in Mesobacillus selenatarsenatis SF-1

Class: Amino-sugar metabolism. Proteins placed by automatic annotation (unreviewed entries).

Member: N-acetylmuramic acid 6-phosphate etherase (EC 4.2.1.126). Genes: murQ (SAMD00020551_3975, A0A0A8X9W9)
  N-acetyl-D-muramate 6-phosphate + H2O = N-acetyl-D-glucosamine 6-phosphate + (R)-lactate [RHEA:26410]
